AGORA2 Escherichia hermannii NBRC 105704: ROS detoxification
Organism: Escherichia hermannii NBRC 105704
3 reactions and 6 genes.

- 2 H+ + 2 superoxide -> Hydrogen peroxide + O2 in the cytosol. Superoxide Dismutase (EC 1.15.1.1), encoded by g.24323.CDS.1808 or g.24323.CDS.301 or g.24323.CDS.865.
- Hydrogen peroxide + Reduced thioredoxin -> 2 H2O + Oxidized thioredoxin in the cytosol. hydrogen peroxide reductase (thioredoxin) (EC 1.11.1.7), encoded by g.24323.CDS.3952.
- 2 Hydrogen peroxide -> 2 H2O + O2 in the cytosol. Hydrogen-Peroxide:Hydrogen-Peroxide Oxidoreductase Ec:1.11.1.6, encoded by (g.24323.CDS.279 or g.24323.CDS.268) or (g.24323.CDS.279 or g.24323.CDS.268).